Organism: Callithrix jacchus. Proteins placed by automatic annotation (unreviewed entries).

Sub-pathway: protein N(6)-(lipoyl)lysine from lipoate
Step 2 of 2: lipoyl amidotransferase (EC 2.3.1.200). Genes: LIPT1 (F6UBC6)
  N(6)-[(R)-lipoyl]-L-lysyl-[glycine-cleavage complex H protein] + L-lysyl-[lipoyl-carrier protein] = L-lysyl-[glycine-cleavage complex H protein] + N(6)-[(R)-lipoyl]-L-lysyl-[lipoyl-carrier protein] [RHEA:16413]
  (R)-lipoyl-5'-AMP + L-lysyl-[lipoyl-carrier protein] = N(6)-[(R)-lipoyl]-L-lysyl-[lipoyl-carrier protein] + AMP + 2 H(+) [RHEA:20473]

Not placed at a step:
Other members. Genes: LIPT1 (U3BC01)

Pathway: protein lipoylation via exogenous pathway (protein modification) in Callithrix jacchus.
